Protein homeostasis > ubiquitin-proteasome system > membrane-associated protein degradation > CDC48-NPL4-UFD1 chaperone complex > component UFD1
Hordeum vulgare, MapMan bin assignment (PLAZA 5.0)

Identifier: 19.2.4.1.2
Parent bin: Protein homeostasis > ubiquitin-proteasome system > membrane-associated protein degradation > CDC48-NPL4-UFD1 chaperone complex

Genes assigned to this bin (2):
- Horvu_MOREX_2H01G575800
- Horvu_MOREX_6H01G193300
